MapMan bin: Protein translocation > endoplasmic reticulum > co-translational insertion system > SRP (signal recognition particle) complex > component SRP14
Species: Oryza alta
Database: MapMan bin assignment (PLAZA 5.0)
Identifier: 23.3.1.1.4
Parent bin: Protein translocation > endoplasmic reticulum > co-translational insertion system > SRP (signal recognition particle) complex

Genes assigned to this bin (1):
- GWHGAZTO031530
